# Glycosylphosphatidylinositol (GPI)-anchor biosynthesis - Pistacia vera (pistachio)
KEGG pathway pvy00563
Organism: Pistacia vera (pistachio) (Eukaryotes > Plants > Eudicots > Sumac family)
Genes are placed on KEGG's reference pathway by orthology. The organism may not use every step.
Class: Metabolism > Glycan biosynthesis and metabolism

[GPI-anchor biosynthesis, core oligosaccharide (module M00065, partly present)]
1. 1-Phosphatidyl-D-myo-inositol => (GlcNAc)1 (Ino-P)1. UDP-N-acetyl-D-glucosamine + 1-Phosphatidyl-D-myo-inositol <=> UDP + G00143 (R05916, EC 2.4.1.198). Catalysed by phosphatidylinositol N-acetylglucosaminyltransferase subunit A: 116117823; phosphatidylinositol N-acetylglucosaminyltransferase subunit H: 116127817; phosphatidylinositol N-acetylglucosaminyltransferase subunit C: 116119243; phosphatidylinositol N-acetylglucosaminyltransferase subunit Q: 116116196; phosphatidylinositol N-acetylglucosaminyltransferase subunit P: 116109388; dolichol phosphate-mannose biosynthesis regulatory protein: 116114427, 116117179.
2. (GlcNAc)1 (Ino-P)1 => (GlcN)1 (Ino-P)1. G00143 + H2O <=> G00144 + Acetate (R05917, EC 3.5.1.89). Catalysed by N-acetylglucosaminylphosphatidylinositol deacetylase: 116112678.
3. (GlcN)1 (Ino-P)1 => (GlcN)1 (Ino(acyl)-P)1. G00144 + Palmitoyl-CoA <=> G00145 + CoA (R05918, EC 2.3.-.-). Catalysed by glucosaminylphosphatidylinositol acyltransferase: 116106546.
4. (GlcN)1 (Ino(acyl)-P)1 => (GlcN)1 (Ino(acyl)-P)1 (Man)1. Dolichyl phosphate D-mannose + G00145 <=> Dolichyl phosphate + G00146 (R05919, EC 2.4.1.-). Catalysed by GPI mannosyltransferase 1 subunit M: 116109570, 116121080; GPI mannosyltransferase 1 subunit X: 116106506.
5. (GlcN)1 (Ino(acyl)-P)1 (Man)1 <=> (GlcN)1 (Ino(acyl)-P)1 (Man)2. G00146 + Dolichyl phosphate D-mannose <=> G13128 + Dolichyl phosphate (R12350, EC 2.4.1.-). Catalysed by GPI mannosyltransferase 2: 116139428.
6. (GlcN)1 (Ino(acyl)-P)1 (Man)2 <=> (GlcN)1 (Ino(acyl)-P)1 (Man)2 (EtN)1 (P)1. G13128 + Phosphatidylethanolamine <=> G00148 + 1,2-Diacyl-sn-glycerol (R12351, EC 2.7.-.-). Catalysed by GPI ethanolamine phosphate transferase 1: 116133043.
7. (GlcN)1 (Ino(acyl)-P)1 (Man)2 (EtN)1 (P)1 => (GlcN)1 (Ino(acyl)-P)1 (Man)3 (EtN)1 (P)1. Dolichyl phosphate D-mannose + G00148 <=> Dolichyl phosphate + G00149 (R05922, EC 2.4.1.-). Catalysed by GPI mannosyltransferase 3: 116143763.
8. (GlcN)1 (Ino(acyl)-P)1 (Man)3 (EtN)1 (P)1 => (GlcN)1 (Ino(acyl)-P)1 (Man)3 (EtN)2 (P)2. Phosphatidylethanolamine + G00149 <=> 1,2-Diacyl-sn-glycerol + G13044 (R08107, EC 2.7.-.-). Catalysed by GPI ethanolamine phosphate transferase 2/3 subunit F: 116105845, 116119314, 116119316, 116119991, 116119997.
9. (GlcN)1 (Ino(acyl)-P)1 (Man)3 (EtN)2 (P)2 => (GlcN)1 (Ino(acyl)-P)1 (Man)3 (EtN)3 (P)3. Phosphatidylethanolamine + G13044 <=> 1,2-Diacyl-sn-glycerol + G13152 (R12702, EC 2.7.-.-). Catalysed by GPI ethanolamine phosphate transferase 2/3 subunit F: 116105845, 116119314, 116119316, 116119991, 116119997; ethanolamine phosphate transferase 2 subunit G: 116116912, 116146387.

[GPI-anchor remodeling (module M00983, partly present)]
1. C22970 => C22971. C22970 + H2O <=> C22971 + Hexadecanoic acid (R13398, EC 3.-.-.-). Catalysed by GPI inositol-deacylase: 116141947.
2. C22971 => C22963. C22971 + H2O <=> C22963 + Ethanolamine phosphate (R13399, EC 3.1.-.-). Catalysed by ethanolamine phosphate phosphodiesterase: 116110463, 116124665, 116131556.
3. C22963 => C22964. C22963 + H2O <=> C22964 + Unsaturated fatty acid (R13394, EC 3.1.1.-). Catalysed by post-GPI attachment to proteins factor 3: 116121149, 116138973.
4. C22964 => C22965. Reaction R13396. No gene is listed for this step.

[Further reactions]
- (GlcN)1 (Ino(acyl)-P)1 (Man)4 (EtN)1 (P)1 + Phosphatidylethanolamine => (GlcN)1 (Ino(acyl)-P)1 (Man)4 (EtN)2 (P)2. Phosphatidylethanolamine + G00140 <=> 1,2-Diacyl-sn-glycerol + G00141 (R05923, EC 2.7.-.-). Catalysed by GPI ethanolamine phosphate transferase 2/3 subunit F: 116105845, 116119314, 116119316, 116119991, 116119997.
- (GlcN)1 (Ino(acyl)-P)1 (Man)4 (EtN)2 (P)2 + Phosphatidylethanolamine => (GlcN)1 (Ino(acyl)-P)1 (Man)4 (EtN)3 (P)3. Phosphatidylethanolamine + G00141 <=> 1,2-Diacyl-sn-glycerol + G00151 (R05924, EC 2.7.-.-). Catalysed by GPI ethanolamine phosphate transferase 2/3 subunit F: 116105845, 116119314, 116119316, 116119991, 116119997; ethanolamine phosphate transferase 2 subunit G: 116116912, 116146387.
- C22972 => Hexadecanoic acid + C22966. C22972 + H2O <=> C22966 + Hexadecanoic acid (R12687, EC 3.-.-.-). Catalysed by GPI inositol-deacylase: 116141947.
- C22966 => C22967. C22966 + H2O <=> C22967 + Unsaturated fatty acid (R13395, EC 3.1.1.-). Catalysed by post-GPI attachment to proteins factor 3: 116121149, 116138973.
- Cerotoyl-CoA + C22967 => C22968. C22967 + Cerotoyl-CoA <=> C22968 + CoA (R13397). Catalysed by membrane-bound O-acyltransferase GUP1_2: 116119653.

[Other genes on the map]
- 116145217: glycosylphosphatidylinositol anchor attachment 1 protein [K05289]
- 116128974: putative GPI-anchor transamidase [K05290]
- 116144225: GPI transamidase component PIG-S [K05291]
- 116144267: GPI transamidase component PIG-T [K05292]
- 116108175: phosphatidylinositol glycan anchor biosynthesis class U protein-like isoform X1 [K05293]
- 116129541: LOW QUALITY PROTEIN: phosphatidylinositol glycan anchor biosynthesis class U protein-like [K05293]
- 116133574: phosphatidylinositol glycan anchor biosynthesis class U protein-like isoform X1 [K05293]
